A KEGG organism pathway
Organism: Shewanella baltica OS195 (Prokaryotes > Bacteria > other Gammaproteobacteria > Shewanella)
The steps and any description are KEGG's general ones. This genome's genes are matched to them by orthology.

## Interactions and regulation (reference wiring, genes placed by orthology)
* Sbal195_1654 [ompF] activates beta-Lactam antibiotics.
* beta-Lactam antibiotics inhibits Sbal195_4208 [mrcA], Sbal195_3453 [mrdA], Sbal195_0407 [ftsI] and the complex of Sbal195_0655 [acrB] group (Sbal195_0655 [acrB], Sbal195_2635 [acrB], Sbal195_2664 [acrB], Sbal195_2870 [acrB], Sbal195_3314 [acrB], Sbal195_4384 [acrB], Sbal195_4429 [acrB]) + Sbal195_0654 [acrA] group (Sbal195_0654 [acrA], Sbal195_2634 [acrA], Sbal195_2665 [acrA], Sbal195_2869 [acrA], Sbal195_3313 [acrA], Sbal195_4385 [acrA], Sbal195_4428 [acrA]) + Sbal195_0526 [tolC]/Sbal195_0813 [tolC]/Sbal195_0834 [oprM].
* beta-Lactam antibiotics indirectly activates Sbal195_3723 [ampG].
* Sbal195_3723 [ampG] indirectly activates Sbal195_2523 [nagZ].
* Sbal195_2383 [ampC] inhibits beta-Lactam antibiotics.
* Sbal195_0845 [blaOXA-548] inhibits beta-Lactam antibiotics.

## Genes
* Sbal195_1654: porin Gram-negative type [K09476]
* Sbal195_3723: major facilitator superfamily MFS_1 [K08218]
* Sbal195_2523: glycoside hydrolase family 3 domain protein [K01207; EC 3.2.1.52]
* Sbal195_2383: beta-lactamase [K01467; EC 3.5.2.6]
* Sbal195_0654: efflux transporter, RND family, MFP subunit [K03585]
* Sbal195_2634: efflux transporter, RND family, MFP subunit [K03585]
* Sbal195_2665: efflux transporter, RND family, MFP subunit [K03585]
* Sbal195_2869: efflux transporter, RND family, MFP subunit [K03585]
* Sbal195_3313: efflux transporter, RND family, MFP subunit [K03585]
* Sbal195_4385: efflux transporter, RND family, MFP subunit [K03585]
* Sbal195_4428: efflux transporter, RND family, MFP subunit [K03585]
* Sbal195_0655: acriflavin resistance protein [K18138]
* Sbal195_2635: acriflavin resistance protein [K18138]
* Sbal195_2664: acriflavin resistance protein [K18138]
* Sbal195_2870: acriflavin resistance protein [K18138]
* Sbal195_3314: acriflavin resistance protein [K18138]
* Sbal195_4384: transporter, hydrophobe/amphiphile efflux-1 (HAE1) family [K18138]
* Sbal195_4429: acriflavin resistance protein [K18138]
* Sbal195_0834: RND efflux system, outer membrane lipoprotein, NodT family [K18139]
* Sbal195_0526: outer membrane efflux protein [K12340]
* Sbal195_0813: type I secretion outer membrane protein, TolC family [K12340]
* Sbal195_4208: penicillin-binding protein, 1A family [K05366; EC 2.4.99.28, 3.4.16.4]
* Sbal195_3453: penicillin-binding protein 2 [K05515; EC 3.4.16.4]
* Sbal195_0407: Peptidoglycan glycosyltransferase [K03587; EC 3.4.16.4]
* Sbal195_0845: Beta-lactamase [K22332; EC 3.5.2.6]

This pathway is beta-Lactam resistance - Shewanella baltica OS195.
KEGG pathway sbn01501
Class: Human Diseases > Drug resistance: antimicrobial

The beta-lactam antibiotics are the most widely used group of antibiotics, which exert their effect by interfering with the structural crosslinking of peptidoglycans in bacterial cell walls. Over the past decades, a rapid increase in the number of beta-lactam-resistant clinical isolates is observed. Bacterial resistance to beta-lactam antibiotics can be achieved by any of the following strategies: producing inactivating enzymes called beta-lactamases, altering the beta-lactam targets of penicillin-binding proteins (PBPs), reducing transport of beta-lactams into the periplasmic space via changes in porins, and using the mechanisms for exclusion of beta-lactams by way of efflux pumps. Resistance may result from intrinsic properties of organisms, through gene mutations, and through plasmid- and transposon-specified genes.
